Clusters of the STRING functional association network
Organism: Ornithorhynchus anatinus

Wnt protein, conserved site, and Frizzled/Smoothened family membrane region: WNT2B, ROR1, FZD5, FZD7, K7EF32_ORNAN
Found in Wnt-1: WNT3A, WNT16, WLS, F7F060_ORNAN, F6UZ37_ORNAN
ATF6 (ATF6-alpha) activates chaperones: MBTPS1, F6X7F6_ORNAN, F6Y9Q9_ORNAN, F6ZGW1_ORNAN, K7E8V5_ORNAN
Mixed, incl. PET prickle, and Dishevelled specific domain: F6VP49_ORNAN, DVL3, F7BT31_ORNAN, PRICKLE1, PRICKLE2, ANKRD6, F7FWB1_ORNAN, FHL2, F7CZY6_ORNAN, K7E8E9_ORNAN, K7EEM4_ORNAN
PET prickle, and DIX domain: DVL3, PRICKLE1, PRICKLE2, ANKRD6, K7EEM4_ORNAN
Cytosolic large ribosomal subunit, and Ribosomal protein S5/S7: RPL11, LOC100074187, RPL6, RPS20, RPS24, RPLP0, RPL13, RPL7A, RPL23A, RPL14, RPL9, RPS27A, RPS5, RPS23
Low-density lipoprotein-receptor YWTD domain, and Dickkopf N-terminal cysteine-rich region: F7B514_ORNAN, MYLIP, F7FJY7_ORNAN, DKK3, DAB1, KREMEN2, LRP6, DKK1, DKK2, F7F4J4_ORNAN, LRP1B, F7F4I0_ORNAN, F7F4H5_ORNAN, KREMEN1, F7E3F3_ORNAN, F7E610_ORNAN, VLDLR, RELN, F7CGZ1_ORNAN, F6XI42_ORNAN, DKK4, F7EDM1_ORNAN, F7EDD1_ORNAN, LRP8, VLDLR-2, LDLR, K7EAD0_ORNAN
Dickkopf N-terminal cysteine-rich region, and Low-density lipoprotein-receptor YWTD domain: F7FJY7_ORNAN, DKK3, KREMEN2, LRP6, DKK1, DKK2, F7F4J4_ORNAN, LRP1B, F7F4H5_ORNAN, KREMEN1, F7E3F3_ORNAN, F7E610_ORNAN, F7CGZ1_ORNAN, DKK4, K7EAD0_ORNAN
Negative regulation of TCF-dependent signaling by WNT ligand antagonists: LRP6, DKK1, DKK2, KREMEN1, DKK4
Low-density lipoprotein-receptor YWTD domain, and Dickkopf-like protein: F7F4J4_ORNAN, LRP1B, F7F4H5_ORNAN, F7E3F3_ORNAN, F7E610_ORNAN, F7CGZ1_ORNAN, K7EAD0_ORNAN
Mixed, incl. Very-low-density lipoprotein particle receptor activity, and Lateral motor column neuron migration: F7B514_ORNAN, MYLIP, DAB1, F7F4I0_ORNAN, VLDLR, RELN, F6XI42_ORNAN, F7EDM1_ORNAN, F7EDD1_ORNAN, LRP8, VLDLR-2, LDLR
Reelin receptor activity, and Lateral motor column neuron migration: DAB1, F7F4I0_ORNAN, RELN, F7EDM1_ORNAN, LRP8, VLDLR-2
Beta-catenin destruction complex, and beta-catenin-TCF complex: TNKS2, APC, F6YIV5_ORNAN, TCF7L2, GSK3B, LEF1, CSNK1A1, F6UKR3_ORNAN, CTNNB1, AXIN2, TNKS, SH3BP2, F7DHD4_ORNAN, TCF7, F7DDW8_ORNAN, RNF146, NLK, CTNNBIP1, F7G0G1_ORNAN, BCL9, F7FX12_ORNAN, F6ZTB8_ORNAN, K7E9R9_ORNAN, K7EA40_ORNAN, APC2
Beta-catenin destruction complex, and beta-catenin-TCF complex: APC, TCF7L2, GSK3B, LEF1, CSNK1A1, F6UKR3_ORNAN, CTNNB1, AXIN2, F7DHD4_ORNAN, TCF7, NLK, CTNNBIP1, F7G0G1_ORNAN, BCL9, F7FX12_ORNAN, F6ZTB8_ORNAN, K7EA40_ORNAN, APC2
Beta-catenin destruction complex, and catenin-TCF7L2 complex: APC, TCF7L2, GSK3B, CSNK1A1, F6UKR3_ORNAN, CTNNB1, AXIN2, F7DHD4_ORNAN, CTNNBIP1, F7G0G1_ORNAN, K7EA40_ORNAN, APC2
Beta-catenin destruction complex: APC, TCF7L2, GSK3B, CTNNB1, AXIN2, APC2
Protein auto-ADP-ribosylation, and DIX domain: TNKS2, F6YIV5_ORNAN, TNKS, SH3BP2, RNF146, K7E9R9_ORNAN
Low-density lipoprotein particle receptor activity, and Skeletal muscle cell proliferation: LRP10, LRP12, F6V3A2_ORNAN, MEGF10, F6V571_ORNAN, F6Y8C1_ORNAN, GULP1
Mixed, incl. Negative regulation of amyloid fibril formation, and Regulation of synaptic assembly at neuromuscular junction: NID1, LRP4, F7DYK2_ORNAN, CHRND, COLQ, MUSK, RAPSN, F7CAL5_ORNAN, MELTF, F7EZJ4_ORNAN, ANKRA2, LTF, BCHE, F7FTM6_ORNAN, CHRNG, DAG1, F7DV07_ORNAN, NID2, F7EPQ9_ORNAN, F6YDQ6_ORNAN, HSPG2, TFRC, K7EA49_ORNAN, K7EAG3_ORNAN, K7EGZ8_ORNAN
Mixed, incl. Negative regulation of amyloid fibril formation, and Regulation of synaptic assembly at neuromuscular junction: NID1, LRP4, CHRND, COLQ, MUSK, RAPSN, F7CAL5_ORNAN, F7EZJ4_ORNAN, BCHE, F7FTM6_ORNAN, CHRNG, DAG1, F7DV07_ORNAN, NID2, F7EPQ9_ORNAN, HSPG2, K7EA49_ORNAN, K7EAG3_ORNAN
Mixed, incl. Negative regulation of amyloid fibril formation, and NtA (N-terminal agrin) domain: NID1, LRP4, F7CAL5_ORNAN, F7EZJ4_ORNAN, F7FTM6_ORNAN, DAG1, F7DV07_ORNAN, NID2, F7EPQ9_ORNAN, HSPG2, K7EA49_ORNAN, K7EAG3_ORNAN
Negative regulation of amyloid fibril formation: NID1, F7EZJ4_ORNAN, F7FTM6_ORNAN, F7EPQ9_ORNAN, K7EAG3_ORNAN
Highly sodium permeable postsynaptic acetylcholine nicotinic receptors, and Skeletal muscle acetylcholine-gated channel clustering: CHRND, COLQ, MUSK, RAPSN, BCHE, CHRNG
Mixed, incl. Transferrin, and Transferrin receptor activity: F7DYK2_ORNAN, MELTF, ANKRA2, LTF, F6YDQ6_ORNAN, TFRC, K7EGZ8_ORNAN
Mixed, incl. Activation of SMO, and Hedgehog signaling pathway: DHH, IHH, F7FBG4_ORNAN, PRRX1, F7G8D4_ORNAN, DISP1, SUFU, CDON, F6SZ28_ORNAN, EVC2, HHEX, BOC, SPOPL, EFCAB7, LRP2, F7ELS9_ORNAN, FASTKD5, F7AL89_ORNAN, GLI3, SMO, F6R8F9_ORNAN, GLI2, PTCH1, HHIP, ST13, GLIS3, ZNF366, F7ERQ0_ORNAN, F6ZS12_ORNAN, K7E6V9_ORNAN, K7E7C1_ORNAN, K7E7G2_ORNAN, EVC, SPOP, K7EB63_ORNAN, K7EHI5_ORNAN
Mixed, incl. Patched binding, and Hedgehog signaling pathway: DHH, IHH, F7FBG4_ORNAN, PRRX1, F7G8D4_ORNAN, DISP1, SUFU, CDON, HHEX, BOC, SPOPL, LRP2, FASTKD5, F7AL89_ORNAN, GLI3, SMO, F6R8F9_ORNAN, GLI2, PTCH1, HHIP, GLIS3, ZNF366, F6ZS12_ORNAN, K7E6V9_ORNAN, K7E7C1_ORNAN, SPOP, K7EHI5_ORNAN
Mixed, incl. Patched binding, and Cell fate specification involved in pattern specification: DHH, IHH, F7FBG4_ORNAN, F7G8D4_ORNAN, DISP1, SUFU, CDON, BOC, SPOPL, LRP2, F7AL89_ORNAN, GLI3, SMO, F6R8F9_ORNAN, GLI2, PTCH1, HHIP, F6ZS12_ORNAN, K7E6V9_ORNAN, K7E7C1_ORNAN, SPOP, K7EHI5_ORNAN
Patched binding: DHH, IHH, CDON, BOC, LRP2, SMO, F6R8F9_ORNAN, PTCH1, HHIP, K7E6V9_ORNAN
Patched binding: IHH, CDON, LRP2, SMO, PTCH1
Ligand-receptor interactions: DHH, BOC, F6R8F9_ORNAN, HHIP, K7E6V9_ORNAN
Smoothened signaling pathway involved in ventral spinal cord patterning, and Meprin and TRAF homology: SUFU, SPOPL, GLI3, GLI2, SPOP
Mixed, incl. FAST kinase-like protein, subdomain 1, and C2H2-type zinc-finger protein GLI-like: PRRX1, HHEX, FASTKD5, GLIS3, ZNF366
Limbin/EvC complex member EVC, and Endochondral bone growth: EVC2, F7ELS9_ORNAN, F7ERQ0_ORNAN, EVC, K7EB63_ORNAN
Dapper, and Protein kinase C binding: DACT1, F7A067_ORNAN, F6PFZ1_ORNAN, F7EVA3_ORNAN, DACT3
Mixed, incl. Hippo signaling, and Regulation of hippo signaling: F6QTM9_ORNAN, F6RGQ9_ORNAN, F6XQN8_ORNAN, PPP1R13B, LATS1, F7DDH8_ORNAN, WWC3, PTPN9, STK3, RASSF3, F7GEY7_ORNAN, F7C6J3_ORNAN, RASSF1, RASSF6, WWC1, F6W6T6_ORNAN, PTPN14, F6VTQ2_ORNAN, F7EKM3_ORNAN, MTUS2, PTPN21, F7F5S6_ORNAN, AMOTL1, YAP1, F6TGG1_ORNAN, VGLL1, F6VZ40_ORNAN, F6TWQ5_ORNAN, STK4, MOB1B, SAV1, TEAD3, VGLL4, TEAD2, F7BP92_ORNAN, F7G765_ORNAN, F7G1K2_ORNAN, F6RUN8_ORNAN, F7F5X7_ORNAN, RASSF5, LATS2, K7E6K3_ORNAN, K7E8U9_ORNAN, K7E8W1_ORNAN, K7E9D0_ORNAN, K7EAJ0_ORNAN, K7EBD4_ORNAN, K7EE25_ORNAN, K7EFG2_ORNAN, WWTR1
Hippo signaling, and Novel Ras effector 1 C-terminal SARAH (Sav/Rassf/Hpo) domain: F6QTM9_ORNAN, F6RGQ9_ORNAN, LATS1, F7DDH8_ORNAN, STK3, F7C6J3_ORNAN, RASSF1, RASSF6, F6W6T6_ORNAN, F6VTQ2_ORNAN, F7EKM3_ORNAN, F7F5S6_ORNAN, AMOTL1, YAP1, F6TGG1_ORNAN, VGLL1, STK4, MOB1B, SAV1, TEAD3, VGLL4, TEAD2, F6RUN8_ORNAN, F7F5X7_ORNAN, RASSF5, LATS2, K7E6K3_ORNAN, K7E8U9_ORNAN, K7E8W1_ORNAN, K7EBD4_ORNAN, K7EE25_ORNAN, WWTR1
Hippo signaling, and Establishment of cell polarity involved in ameboidal cell migration: F6QTM9_ORNAN, F6RGQ9_ORNAN, LATS1, STK3, F6W6T6_ORNAN, F7EKM3_ORNAN, F7F5S6_ORNAN, AMOTL1, YAP1, MOB1B, SAV1, F7F5X7_ORNAN, LATS2, K7E6K3_ORNAN, K7E8U9_ORNAN, K7EBD4_ORNAN
Hippo signaling: F6QTM9_ORNAN, LATS1, STK3, F7EKM3_ORNAN, YAP1, MOB1B, SAV1, F7F5X7_ORNAN, LATS2, K7E6K3_ORNAN, K7E8U9_ORNAN
Hippo signaling: LATS1, STK3, YAP1, SAV1, F7F5X7_ORNAN, LATS2
Inner cell mass cell differentiation: F6QTM9_ORNAN, F7EKM3_ORNAN, MOB1B, K7E6K3_ORNAN, K7E8U9_ORNAN
